Carbohydrate-Binding Module family CBM15

CAZy family.
Activities in Family: Binding to xylan and xylooligosaccharides has been demonstrated in the case of Xyn10C of Cellvibrio mixtus.
3D Structure Status: β-sandwich

Characterized enzymes:
xylanase F / 10C (Xyl10C;CJA_3066) (Xyn10C), EC 3.2.1.8 - Cellvibrio japonicus Ueda107; GenBank ACE84815.1; UniProt B3PDA8, Q59675; PDB 1GNY, 1US2, 1US3
xylanase B (XylB), EC 3.2.1.8 - Cellvibrio mixtus; GenBank CAA88762.1; UniProt Q59301